L-proline degradation into L-glutamate in Micromonospora globispora

Class: Amino-acid degradation. Proteins placed by automatic annotation (unreviewed entries).

Sub-pathway: L-glutamate from L-proline
Step 1 of 2: proline dehydrogenase (EC 1.5.5.2). Genes: DLJ46_27080 (A0A317JW99)
  L-proline + a quinone = (S)-1-pyrroline-5-carboxylate + a quinol + H(+) [RHEA:23784]
Step 2 of 2: L-glutamate gamma-semialdehyde dehydrogenase (EC 1.2.1.88). Genes: pruA (DLJ46_13370, A0A317K9T9)
  L-glutamate 5-semialdehyde + NAD(+) + H2O = L-glutamate + NADH + 2 H(+) [RHEA:30235]
